Propanoate degradation in Pseudarthrobacter phenanthrenivorans Sphe3

Class: Organic acid metabolism. Proteins placed by automatic annotation (unreviewed entries).

Member: aconitate hydratase (EC 4.2.1.3). Genes: Asphe3_16180 (F0M9R7)
  citrate = D-threo-isocitrate [RHEA:10336]
Member: methylisocitrate lyase (EC 4.1.3.30). Genes: Asphe3_15050 (F0M8U0)
  (2S,3R)-3-hydroxybutane-1,2,3-tricarboxylate = pyruvate + succinate [RHEA:16809]
Member: 3-isopropylmalate dehydratase (EC 4.2.1.33). Genes: leuC (Asphe3_23830, F0M553)
  (2R,3S)-3-isopropylmalate = (2S)-2-isopropylmalate [RHEA:32287]
